Organism: Actinomadura rayongensis. Proteins placed by automatic annotation (unreviewed entries).

Sub-pathway: N-formimidoyl-L-glutamate from L-histidine
Step 1 of 3: histidine ammonia-lyase (EC 4.3.1.3). Genes: hutH (GQ466_04980, A0A6I4W9G5)
  L-histidine = trans-urocanate + NH4(+) [RHEA:21232]
Step 2 of 3: urocanate hydratase (EC 4.2.1.49). Genes: hutU (GQ466_04985, A0A6I4W1M1)
  4-imidazolone-5-propanoate = trans-urocanate + H2O [RHEA:13101]
Step 3 of 3: imidazolonepropionase (EC 3.5.2.7). Genes: hutI (GQ466_05000, A0A6I4W595)
  4-imidazolone-5-propanoate + H2O = N-formimidoyl-L-glutamate [RHEA:23660]

Pathway: L-histidine degradation into L-glutamate (amino-acid degradation) in Actinomadura rayongensis.
